# Ubiquinone and other terpenoid-quinone biosynthesis - Polynucleobacter necessarius
KEGG pathway pne00130
Organism: Polynucleobacter necessarius (Prokaryotes > Bacteria > Betaproteobacteria > Polynucleobacter)
The steps and any description are KEGG's general ones. This genome's genes are matched to them by orthology.
Only part of this genome's gene assignments is listed here.
Class: Metabolism > Metabolism of cofactors and vitamins

[Ubiquinone biosynthesis, prokaryotes, chorismate (+ polyprenyl-PP) => ubiquinol (module M00117, partly present)]
1) Chorismate <=> 4-Hydroxybenzoate. 4-Hydroxybenzoate + Pyruvate <=> Chorismate (R01302, EC 4.1.3.40). Catalysed by chorismate lyase: Pnec_1198.
2) 4-Hydroxybenzoate + all-trans-Polyprenyl diphosphate => 4-Hydroxy-3-polyprenylbenzoate. all-trans-Polyprenyl diphosphate + 4-Hydroxybenzoate <=> 4-Hydroxy-3-polyprenylbenzoate + Diphosphate (R05000, EC 2.5.1.39). Catalysed by 4-hydroxybenzoate polyprenyltransferase: Pnec_1503.
3) 4-Hydroxy-3-polyprenylbenzoate => 2-Polyprenylphenol. Reaction R04985.
4) 2-Polyprenylphenol => 2-Polyprenyl-6-hydroxyphenol. 2-Polyprenylphenol + NADPH + H+ + Oxygen <=> 2-Polyprenyl-6-hydroxyphenol + NADP+ + H2O (R08768, EC 1.14.13.240). Catalysed by 2-polyprenylphenol 6-hydroxylase: Pnec_0154.
5) 2-Polyprenyl-6-hydroxyphenol => 2-Polyprenyl-6-methoxyphenol. 2-Polyprenyl-6-hydroxyphenol + S-Adenosyl-L-methionine <=> 2-Polyprenyl-6-methoxyphenol + S-Adenosyl-L-homocysteine (R08769, EC 2.1.1.222). Catalysed by 2-polyprenyl-6-hydroxyphenyl methylase / 3-demethylubiquinone-9 3-methyltransferase: Pnec_1317.
6) 2-Polyprenyl-6-methoxyphenol => 2-Methoxy-6-all-trans-polyprenyl-1,4-benzoquinol. 2-Polyprenyl-6-methoxyphenol + Oxygen <=> 2-Methoxy-6-all-trans-polyprenyl-1,4-benzoquinol + H2O (R12658, EC 1.14.13.-). Catalysed by 2-octaprenyl-6-methoxyphenol hydroxylase: Pnec_1578.
7) 2-Methoxy-6-all-trans-polyprenyl-1,4-benzoquinol => 5-Methoxy-2-methyl-3-(all-trans-polyprenyl)benzene-1,4-diol. S-Adenosyl-L-methionine + 2-Methoxy-6-all-trans-polyprenyl-1,4-benzoquinol <=> S-Adenosyl-L-homocysteine + 5-Methoxy-2-methyl-3-(all-trans-polyprenyl)benzene-1,4-diol (R09737, EC 2.1.1.201). Catalysed by demethylmenaquinone methyltransferase / 2-methoxy-6-polyprenyl-1,4-benzoquinol methylase: Pnec_1602.
8) 5-Methoxy-2-methyl-3-(all-trans-polyprenyl)benzene-1,4-diol => 3-Demethylubiquinol. 5-Methoxy-2-methyl-3-(all-trans-polyprenyl)benzene-1,4-diol + Reduced acceptor + Oxygen <=> 3-Demethylubiquinol + Acceptor + H2O (R12067, EC 1.14.99.60). Catalysed by 3-demethoxyubiquinol 3-hydroxylase: Pnec_0171.
9) 3-Demethylubiquinol => Ubiquinol. S-Adenosyl-L-methionine + 3-Demethylubiquinol <=> S-Adenosyl-L-homocysteine + Ubiquinol (R12657, EC 2.1.1.64). Catalysed by 2-polyprenyl-6-hydroxyphenyl methylase / 3-demethylubiquinone-9 3-methyltransferase: Pnec_1317.

[Further reactions]
  Demethylmenaquinol => Menaquinol. Demethylmenaquinol + S-Adenosyl-L-methionine <=> Menaquinol + S-Adenosyl-L-homocysteine (R09736, EC 2.1.1.163). Catalysed by demethylmenaquinone methyltransferase / 2-methoxy-6-polyprenyl-1,4-benzoquinol methylase: Pnec_1602.
  Phylloquinone => Phylloquinol. Phylloquinone + NADH + H+ <=> Phylloquinol + NAD+ (R03816, EC 1.6.5.2). Catalysed by NAD(P)H dehydrogenase (quinone): Pnec_0867.
  Links 2-Polyprenyl-3-methyl-6-methoxy-1,4-benzoquinone and 2-Polyprenyl-3-methyl-5-hydroxy-6-methoxy-1,4-benzoquinone. 2-Polyprenyl-3-methyl-6-methoxy-1,4-benzoquinone + Reduced acceptor + Oxygen <=> 2-Polyprenyl-3-methyl-5-hydroxy-6-methoxy-1,4-benzoquinone + Acceptor + H2O (R08775, EC 1.14.13.-). Catalysed by 3-demethoxyubiquinol 3-hydroxylase: Pnec_0171.
  Menaquinone => Menaquinol. Menaquinone + H+ + NADH <=> Menaquinol + NAD+ (R02964, EC 1.6.5.2). Catalysed by NAD(P)H dehydrogenase (quinone): Pnec_0867.
  2-Polyprenyl-6-methoxyphenol + Oxygen <=> 2-Polyprenyl-6-methoxy-1,4-benzoquinone + H2O (R08773, EC 1.14.13.-). Catalysed by 2-octaprenyl-6-methoxyphenol hydroxylase: Pnec_1578.
  2-Polyprenyl-6-methoxy-1,4-benzoquinone + S-Adenosyl-L-methionine <=> 2-Polyprenyl-3-methyl-6-methoxy-1,4-benzoquinone + S-Adenosyl-L-homocysteine (R08774). Catalysed by demethylmenaquinone methyltransferase / 2-methoxy-6-polyprenyl-1,4-benzoquinol methylase: Pnec_1602.
